Organism: Setaria viridis
Source: MapMan bin assignment (PLAZA 5.0)

Genes assigned to this bin (2):
- LOC117839564 (separase)
- LOC117852376 (separase)

MapMan bin: Protein homeostasis > proteolysis > cysteine-type peptidase activities > C50-class protease separase (AESP)
Identifier: 19.4.1.6
Parent bin: Protein homeostasis > proteolysis > cysteine-type peptidase activities
